A KEGG organism pathway
Organism: Rhizobium croatiense (Prokaryotes > Bacteria > Alphaproteobacteria > Rhizobium)
Projected from a reference pathway through KEGG orthologs, so not all of it need apply to this organism.

## Genes
- mfd (PYR68_08885): transcription-repair coupling factor [K03723; EC 5.6.2.4]
- uvrA (PYR68_08940): excinuclease ABC subunit UvrA [K03701]
- uvrB (PYR68_11260): excinuclease ABC subunit UvrB [K03702]
- uvrC (PYR68_05690): excinuclease ABC subunit UvrC [K03703]
- PYR68_01230: ATP-dependent helicase [K03657; EC 5.6.2.4]
- PYR68_12535: UvrD-helicase domain-containing protein [K03657; EC 5.6.2.4]
- polA (PYR68_20515): DNA polymerase I [K02335; EC 2.7.7.7]
- ligA (PYR68_12620): NAD-dependent DNA ligase LigA [K01972; EC 6.5.1.2]

This pathway is Nucleotide excision repair - Rhizobium croatiense.
KEGG pathway rct03420
Class: Genetic Information Processing > Replication and repair
